# Pyruvate metabolism - Onychostruthus taczanowskii (white-rumped snowfinch)
KEGG pathway otc00620
Organism: Onychostruthus taczanowskii (white-rumped snowfinch) (Eukaryotes > Animals > Birds > Passeriformes)
Genes are placed on KEGG's reference pathway by orthology. The organism may not use every step.
Class: Metabolism > Carbohydrate metabolism

Pyruvate oxidation, pyruvate => acetyl-CoA (module M00307, complete in this genome)
(1) Pyruvate + Thiamin diphosphate => 2-(alpha-Hydroxyethyl)thiamine diphosphate. Pyruvate + Thiamin diphosphate <=> 2-(alpha-Hydroxyethyl)thiamine diphosphate + CO2 (R00014, EC 1.2.4.1). Catalysed by pyruvate dehydrogenase E1 component subunit alpha: PDHA1 (121333566); pyruvate dehydrogenase E1 component subunit beta: PDHB (121347292).
(2) 2-(alpha-Hydroxyethyl)thiamine diphosphate + Enzyme N6-(lipoyl)lysine <=> [Dihydrolipoyllysine-residue acetyltransferase] S-acetyldihydrolipoyllysine + Thiamin diphosphate (R03270, EC 1.2.4.1). Catalysed by pyruvate dehydrogenase E1 component subunit alpha: PDHA1; pyruvate dehydrogenase E1 component subunit beta: PDHB.
(3) [Dihydrolipoyllysine-residue acetyltransferase] S-acetyldihydrolipoyllysine <=> Acetyl-CoA + Enzyme N6-(dihydrolipoyl)lysine. Acetyl-CoA + Enzyme N6-(dihydrolipoyl)lysine <=> CoA + [Dihydrolipoyllysine-residue acetyltransferase] S-acetyldihydrolipoyllysine (R02569, EC 2.3.1.12). Catalysed by pyruvate dehydrogenase E2 component (dihydrolipoyllysine-residue acetyltransferase): DLAT (121340839).
Alternative to steps 1-3: Pyruvate => Acetyl-CoA. Pyruvate + CoA + NAD+ <=> Acetyl-CoA + CO2 + NADH + H+ (R00209, EC 1.2.1.104). Catalysed by pyruvate dehydrogenase E1 component subunit alpha: PDHA1; pyruvate dehydrogenase E1 component subunit beta: PDHB; dihydrolipoyl dehydrogenase: DLD (121336327); pyruvate dehydrogenase E2 component (dihydrolipoyllysine-residue acetyltransferase): DLAT.
(4) Enzyme N6-(dihydrolipoyl)lysine <=> Enzyme N6-(lipoyl)lysine. Enzyme N6-(dihydrolipoyl)lysine + NAD+ <=> Enzyme N6-(lipoyl)lysine + NADH + H+ (R07618, EC 1.8.1.4). Catalysed by dihydrolipoyl dehydrogenase: DLD.

Further reactions
(S)-Malate <=> Pyruvate + CO2. (S)-Malate + NADP+ <=> Pyruvate + CO2 + NADPH + H+ (R00216, EC 1.1.1.40). Catalysed by malate dehydrogenase (oxaloacetate-decarboxylating)(NADP+): ME1 (121340031), ME3 (121341012).
Oxaloacetate <=> (S)-Malate. (S)-Malate + NAD+ <=> Oxaloacetate + NADH + H+ (R00342, EC 1.1.1.37). Catalysed by malate dehydrogenase: MDH1 (121335735); malate dehydrogenase: MDH2 (121345894).
Phosphoenolpyruvate => Pyruvate. ATP + Pyruvate <=> ADP + Phosphoenolpyruvate (R00200, EC 2.7.1.40). Catalysed by pyruvate kinase: PKM (121343613).
Acetyl phosphate => Acetate. Acetyl phosphate + H2O <=> Acetate + Orthophosphate (R00317, EC 3.6.1.7). Catalysed by acylphosphatase: ACYP1 (121332232), ACYP2 (121342631).
Acetyl-CoA => Acetate. Acetyl-CoA + H2O <=> CoA + Acetate (R00227, EC 3.1.2.1). Catalysed by acetyl-CoA hydrolase: ACOT12 (121347777).
Acetate <=> Acetyl adenylate. ATP + Acetate <=> Diphosphate + Acetyl adenylate (R00316, EC 6.2.1.1). Catalysed by acetyl-CoA synthetase: 121331952, ACSS2 (121343786), ACSS1 (121346352).
Acetyl adenylate <=> Acetyl-CoA. Acetyl adenylate + CoA <=> AMP + Acetyl-CoA (R00236, EC 6.2.1.1). Catalysed by acetyl-CoA synthetase: 121331952, ACSS2, ACSS1.
Acetyl-CoA => Acetoacetyl-CoA. 2 Acetyl-CoA <=> CoA + Acetoacetyl-CoA (R00238, EC 2.3.1.9). Catalysed by acetyl-CoA C-acetyltransferase: ACAT1 (121341130), ACAT2 (121346127).
(S)-Malate <=> Pyruvate. (S)-Malate + NAD+ <=> Pyruvate + CO2 + NADH + H+ (R00214, EC 1.1.1.38). Catalysed by malate dehydrogenase (oxaloacetate-decarboxylating): ME2 (121346076).
Pyruvate => Oxaloacetate. ATP + Pyruvate + HCO3- <=> ADP + Orthophosphate + Oxaloacetate (R00344, EC 6.4.1.1). Catalysed by pyruvate carboxylase: PC (121341365).
Acetyl-CoA => Malonyl-CoA. ATP + Acetyl-CoA + HCO3- <=> ADP + Orthophosphate + Malonyl-CoA (R00742, EC 6.4.1.2). Catalysed by acetyl-CoA carboxylase / biotin carboxylase 2: ACACB (121338832); acetyl-CoA carboxylase / biotin carboxylase 1: ACACA (121347017).
(R)-Lactate => Pyruvate. (R)-Lactate + 2 Ferricytochrome c <=> Pyruvate + 2 Ferrocytochrome c + 2 H+ (R00197, EC 1.1.2.4). Catalysed by D-lactate dehydrogenase (cytochrome): 121333861.
Phosphoenolpyruvate => Pyruvate. Nucleoside triphosphate + Pyruvate <=> NDP + Phosphoenolpyruvate (R02320, EC 2.7.1.40). Catalysed by pyruvate kinase: PKM.
Oxaloacetate <=> Phosphoenolpyruvate. GTP + Oxaloacetate <=> GDP + Phosphoenolpyruvate + CO2 (R00431, EC 4.1.1.32). Catalysed by phosphoenolpyruvate carboxykinase (GTP): PCK1 (121343042).
Oxaloacetate <=> Phosphoenolpyruvate. ITP + Oxaloacetate <=> IDP + Phosphoenolpyruvate + CO2 (R00726, EC 4.1.1.32). Catalysed by phosphoenolpyruvate carboxykinase (GTP): PCK1.
(S)-Malate <=> Fumarate. (S)-Malate <=> Fumarate + H2O (R01082, EC 4.2.1.2). Catalysed by fumarate hydratase, class II: FH (121337810).
(S)-Lactate <=> Pyruvate. (S)-Lactate + NAD+ <=> Pyruvate + NADH + H+ (R00703, EC 1.1.1.27). Catalysed by L-lactate dehydrogenase: LDHB (121332071), 121341510.
Ethanol <=> Acetaldehyde. Ethanol + NADP+ <=> Acetaldehyde + NADPH + H+ (R00746, EC 1.1.1.2). Catalysed by alcohol dehydrogenase (NADP+): AKR1A1 (121345067).
Acetaldehyde <=> Acetate. Acetaldehyde + NAD+ + H2O <=> Acetate + NADH + H+ (R00710, EC 1.2.1.3). Catalysed by aldehyde dehydrogenase (NAD+): ALDH2 (121338962), 121345795; aldehyde dehydrogenase family 9 member A1: ALDH9A1 (121344258); aldehyde dehydrogenase family 7 member A1: ALDH7A1 (121332722).
Ethanol <=> Acetaldehyde. Ethanol + NAD+ <=> Acetaldehyde + NADH + H+ (R00754, EC 1.1.1.1). Catalysed by S-(hydroxymethyl)glutathione dehydrogenase / alcohol dehydrogenase: 121346571; alcohol dehydrogenase 1/7: 121346557, 121346559, 121346560.
(R)-S-Lactoylglutathione => (R)-Lactate. (R)-S-Lactoylglutathione + H2O <=> Glutathione + (R)-Lactate (R01736, EC 3.1.2.6). Catalysed by hydroxyacylglutathione hydrolase: 121334554.
(R)-Lactaldehyde <=> Methylglyoxal. (R)-Lactaldehyde + NAD+ <=> Methylglyoxal + NADH + H+ (R02527, EC 1.1.1.79). Catalysed by glyoxylate/hydroxypyruvate reductase: GRHPR (121337716).
(R)-S-Lactoylglutathione <=> Methylglyoxal. (R)-S-Lactoylglutathione <=> Glutathione + Methylglyoxal (R02530, EC 4.4.1.5). Catalysed by lactoylglutathione lyase: GLO1 (121335761).

Modules complete in this genome
Pyruvate oxidation, pyruvate => acetyl-CoA (M00307)
